# Nutrient uptake > metal homeostasis > iron > iron storage > iron transporter (PIC)

Organism: Cucumis sativus L.
Source: MapMan bin assignment (PLAZA 5.0)

Genes assigned to this bin (1):
- CsaV3_7G008120

Identifier: 25.4.2.4.2
Parent bin: Nutrient uptake > metal homeostasis > iron > iron storage
